DTDP-L-rhamnose biosynthesis in Shouchella lonarensis

Class: Carbohydrate biosynthesis. Proteins placed by automatic annotation (unreviewed entries).

Member: dTDP-4-dehydrorhamnose 3,5-epimerase (EC 5.1.3.13). Genes: SAMN05421737_102171 (A0A1G6GYS2)
  dTDP-4-dehydro-6-deoxy-alpha-D-glucose = dTDP-4-dehydro-beta-L-rhamnose [RHEA:16969]
Other members. Genes: SAMN05421737_102173 (A0A1G6GYR2)
